Organism: Serratia oryzae. Proteins placed by automatic annotation (unreviewed entries).

Member: dTDP-4-dehydrorhamnose 3,5-epimerase (EC 5.1.3.13). Genes: BMI79_11540 (A0A1S8CK84)
  dTDP-4-dehydro-6-deoxy-alpha-D-glucose = dTDP-4-dehydro-beta-L-rhamnose [RHEA:16969]
Member: dTDP-4-dehydrorhamnose reductase (EC 1.1.1.133). Genes: BMI79_11535 (A0A1S8CJH7)
  dTDP-beta-L-rhamnose + NADP(+) = dTDP-4-dehydro-beta-L-rhamnose + NADPH + H(+) [RHEA:21796]

Pathway: dTDP-L-rhamnose biosynthesis (carbohydrate biosynthesis) in Serratia oryzae.
